Arginine biosynthesis in Fontisphaera persica B-154

Genome GCF_024832785.1 (Verrucomicrobiota); 12 of 12 orthologous groups present.

- ArgA, N-acetylglutamate synthase (COG1246; EC 2.3.1.1): NXS98_RS06750 (WP_283847717.1, 426 aa)
  L-glutamate + acetyl-CoA = N-acetyl-L-glutamate + CoA + H(+)
- ArgJ, Glutamate N-acetyltransferase (ornithine transacetylase) (COG1364; EC 2.3.1.1;EC 2.3.1.35): NXS98_RS14385 (WP_283845718.1, 440 aa)
  L-glutamate + acetyl-CoA = N-acetyl-L-glutamate + CoA + H(+); N(2)-acetyl-L-ornithine + L-glutamate = N-acetyl-L-glutamate + L-ornithine
- ArgB, N-acetylglutamate kinase (COG0548; EC 2.7.2.8): NXS98_RS06750 (WP_283847717.1, 426 aa), NXS98_RS14390 (WP_283845719.1, 291 aa)
  N-acetyl-L-glutamate + ATP = N-acetyl-L-glutamyl 5-phosphate + ADP
- ArgC, N-acetyl-gamma-glutamylphosphate reductase (COG0002; EC 1.2.1.38): NXS98_RS08495 (WP_283848063.1, 360 aa)
  N-acetyl-L-glutamate 5-semialdehyde + phosphate + NADP(+) = N-acetyl-L-glutamyl 5-phosphate + NADPH + H(+)
- ArgD, Acetylornithine aminotransferase (COG0160; EC 2.6.1.11): NXS98_RS10400 (WP_283844900.1, 457 aa)
  N(2)-acetyl-L-ornithine + 2-oxoglutarate = N-acetyl-L-glutamate 5-semialdehyde + L-glutamate
- ArgD, Acetylornithine aminotransferase (COG4992; EC 2.6.1.11;EC 2.6.1.17): NXS98_RS02430 (WP_283846877.1, 430 aa)
  N(2)-acetyl-L-ornithine + 2-oxoglutarate = N-acetyl-L-glutamate 5-semialdehyde + L-glutamate; N-succinyl-(2S,6S)-2,6-diaminopimelate + 2-oxoglutarate = (S)-2-succinylamino-6-oxoheptanedioate + L-glutamate
- ArgE, Acetylornithine deacetylase (COG0624; EC 3.5.1.16): NXS98_RS02695 (WP_283846926.1, 461 aa), NXS98_RS10355 (WP_283844891.1, 380 aa)
  N(2)-acetyl-L-ornithine + H2O = L-ornithine + acetate
- CarA, Carbamoylphosphate synthase small subunit (COG0505; EC 6.3.5.5): NXS98_RS01250 (WP_283846643.1, 386 aa)
  hydrogencarbonate + L-glutamine + 2 ATP + H2O = carbamoyl phosphate + L-glutamate + 2 ADP + phosphate + 2 H(+)
- CarB, Carbamoylphosphate synthase large subunit (COG0458; EC 6.3.5.5): NXS98_RS05070 (WP_283847390.1, 1067 aa)
  hydrogencarbonate + L-glutamine + 2 ATP + H2O = carbamoyl phosphate + L-glutamate + 2 ADP + phosphate + 2 H(+)
- ArgF, Ornithine carbamoyltransferase (COG0078; EC 2.1.3.3): NXS98_RS08020 (WP_283847964.1, 298 aa)
  carbamoyl phosphate + L-ornithine = L-citrulline + phosphate + H(+)
- ArgG, Argininosuccinate synthase (COG0137; EC 6.3.4.5): NXS98_RS08535 (WP_283848071.1, 413 aa)
  L-citrulline + L-aspartate + ATP = 2-(N(omega)-L-arginino)succinate + AMP + diphosphate + H(+)
- ArgH, Argininosuccinate lyase (COG0165; EC 4.3.2.1): NXS98_RS01075 (WP_283846606.1, 475 aa)
  2-(N(omega)-L-arginino)succinate = fumarate + L-arginine
